Organism: Solemya velesiana gill symbiont. Proteins placed by automatic annotation (unreviewed entries).

Other members. Genes: efp (BOW51_11625, A0A1T2KQP5)

Pathway: polypeptide chain elongation (protein biosynthesis) in Solemya velesiana gill symbiont.
